Organism: Chlamydomonas reinhardtii
Source: MapMan bin assignment (PLAZA 5.0)

Catalytic component CNX6 (1):
- CHLRE_07g322250v5 (molybdopterin synthase)

Sulfur carrier component CNX7 (1):
CHLRE_08g382545v5

MapMan bin: Coenzyme metabolism > molybdenum cofactor biosynthesis > molybdopterin biosynthesis > molybdopterin synthase complex
Identifier: 7.1.2.2
Parent bin: Coenzyme metabolism > molybdenum cofactor biosynthesis > molybdopterin biosynthesis
Child terms with annotated genes: Coenzyme metabolism > molybdenum cofactor biosynthesis > molybdopterin biosynthesis > molybdopterin synthase complex > catalytic component CNX6 (1); Coenzyme metabolism > molybdenum cofactor biosynthesis > molybdopterin biosynthesis > molybdopterin synthase complex > sulfur carrier component CNX7 (1)
